Organism: Flavobacterium psychrotolerans. Proteins placed by automatic annotation (unreviewed entries).

Sub-pathway: L-tryptophan from chorismate
Step 2 of 5: anthranilate phosphoribosyltransferase (EC 2.4.2.18). Genes: trpD (DB895_11275, A0A2U1JGS5)
  N-(5-phospho-beta-D-ribosyl)anthranilate + diphosphate = 5-phospho-alpha-D-ribose 1-diphosphate + anthranilate [RHEA:11768]
Step 3 of 5: phosphoribosylanthranilate isomerase (EC 5.3.1.24). Genes: trpF (DB895_11285, A0A2U1JHB9)
  N-(5-phospho-beta-D-ribosyl)anthranilate = 1-(2-carboxyphenylamino)-1-deoxy-D-ribulose 5-phosphate [RHEA:21540]
Step 4 of 5: indole-3-glycerol-phosphate synthase (EC 4.1.1.48). Genes: trpC (DB895_11280, A0A2U1JHI8)
  1-(2-carboxyphenylamino)-1-deoxy-D-ribulose 5-phosphate + H(+) = (1S,2R)-1-C-(indol-3-yl)glycerol 3-phosphate + CO2 + H2O [RHEA:23476]
Step 5 of 5: tryptophan synthase (EC 4.2.1.20). Genes: trpA (DB895_11300, A0A2U1JGS1), trpB (DB895_11290, A0A2U1JH52)
  (1S,2R)-1-C-(indol-3-yl)glycerol 3-phosphate + L-serine = D-glyceraldehyde 3-phosphate + L-tryptophan + H2O [RHEA:10532]

Pathway: L-tryptophan biosynthesis (amino-acid biosynthesis) in Flavobacterium psychrotolerans.
